KBase model GCF_000022305.1, a genome-scale metabolic model of [Acidovorax] ebreus TPSY: subsystems with one or two reactions
The model file names no subsystems; reactions are grouped by the subsystem or pathway that their identifiers have in BiGG, VMH, KEGG or MetaCyc, so a group may be only a fragment of its pathway.

1. Isochorismate pyruvate-hydrolase, EC 3.3.2.1
   H2O + Isochorismate -> Pyruvate + 2,3-Dihydroxy-2,3-dihydrobenzoate  (cytosol)
   Genes: DTPSY_RS09160
Subsystem: Biosynthesis of siderophore group nonribosomal peptides

1. Sulfate adenyltransferase
   H2O + ATP + GTP + Sulfate <-> Phosphate + PPi + GDP + H+ + APS  (cytosol)
   Genes: DTPSY_RS09700 and DTPSY_RS09695
2. O3-acetyl-L-serine:thiosulfate 2-amino-2-carboxyethyltransferase (reducing, L-cysteine-forming), EC 2.5.1.47, 2.5.1.49
   H2S2O3 + O-Acetyl-L-serine + trdrd -> Acetate + H+ + Sulfite + L-Cysteine + trdox  (cytosol)
   Genes: DTPSY_RS15040
Subsystem: Cysteine Metabolism

1. D-arabinose-5-phosphate aldose-ketose-isomerase, EC 5.3.1.13
   D-Arabinose5-phosphate <-> D-Ribulose5-phosphate  (cytosol)
   Genes: DTPSY_RS17485
Subsystem: superpathway of (Kdo)2-lipid A biosynthesis

1. diphosphate phosphohydrolase, EC 3.6.1.1
   H2O + PPi -> 2 Phosphate + H+  (cytosol)
   Genes: DTPSY_RS09865
Subsystem: (aminomethyl)phosphonate degradation

1. ATP:acetate phosphotransferase, EC 2.7.2.1, 2.7.2.15
   ATP + Acetate <-> ADP + Acetylphosphate  (cytosol)
   Genes: DTPSY_RS06485
2. Taurine, 2-oxoglutarate:O2 oxidoreductase (sulfite-forming), EC 1.14.11.17
   O2 + 2-Oxoglutarate + Taurine -> CO2 + Succinate + Sulfite + Aminoacetaldehyde  (cytosol)
   Genes: DTPSY_RS02525
Subsystem: Taurine and hypotaurine metabolism

1. H2Ot5
   H2O [cytosol] -> H2O [extracellular space]
2. L-lysine transport out via proton antiport reversible
   L-Lysine [cytosol] + H+ [extracellular space] <-> L-Lysine [extracellular space] + H+ [cytosol]
   Genes: DTPSY_RS12570 and DTPSY_RS15615
Subsystem: Transport, Vacuolar

1. 1D-myo-Inositol 1-phosphate phosphohydrolase, EC 3.1.3.25
   H2O + Inositol 1-phosphate -> Phosphate + L-Inositol  (cytosol)
   Genes: DTPSY_RS04785
2. 1D-myo-Inositol 4-phosphate phosphohydrolase, EC 3.1.3.25
   H2O + Inositol 4-phosphate -> Phosphate + L-Inositol  (cytosol)
   Genes: DTPSY_RS04785
Subsystem: Inositol phosphate metabolism

1. dihydroorotic acid (menaquinone-8), EC 1.3.3.1
   S-Dihydroorotate + Menaquinone 8 -> Orotate + Menaquinol 8  (cytosol)
   Genes: DTPSY_RS08290
Subsystem: Purine and Pyrimidine Biosynthesis

1. (5-Glutamyl)-peptide:amino-acid 5-glutamyltransferase, EC 2.3.2.2
   L-Glutamate + L-3-Cyanoalanine <-> H2O + gamma-Glutamyl-beta-cyanoalanine  (cytosol)
   Genes: DTPSY_RS00055 and DTPSY_RS04770
Subsystem: Cyanoamino acid metabolism

1. 2,5-Dihydro-5-oxofuran-2-acetate lyase (decyclizing), EC 5.5.1.1
   Muconolactone <-> H+ + cis,cis-Muconate  (cytosol)
   Genes: DTPSY_RS00780
2. 5-oxo-2,5-dihydrofuran-2-acetate delta3-delat2-isomerase, EC 5.3.3.4
   Muconolactone <-> 3-oxoadipate-enol-lactone  (cytosol)
   Genes: DTPSY_RS00785
Subsystem: catechol degradation to beta-ketoadipate

1. trans-hexaprenyltranstransferase, EC 2.5.1.-, 2.5.1.30
   Isopentenyldiphosphate + all-trans-Hexaprenyl diphosphate -> PPi + H+ + all-trans-Heptaprenyl diphosphate  (cytosol)
   Genes: DTPSY_RS03805
Subsystem: Teichoic acid biosynthesis

1. acyl-CoA:sn-glycerol-3-phosphate 1-O-acyltransferase, EC 2.3.1.15
   Glycerol-3-phosphate + strcoa -> CoA + 1-octadecanoyl-sn-glycerol 3-phosphate  (cytosol)
   Genes: DTPSY_RS11245 and DTPSY_RS13200
Subsystem: superpathway of phospholipid biosynthesis I (bacteria)

1. Undecaprenyl-diphospho-N-acetylmuramoyl-(N-acetylglucosamine)-, EC 6.3.1.2
   ATP + NH3 + Undecaprenyl-diphospho-N-acetylmuramoyl-(N-acetylglucosamine)-L-alanyl-D-glutamyl-L-lysyl-D-alanyl-D-alanine -> ADP + Phosphate + H+ + Undecaprenyl-diphospho-N-acetylmuramoyl-(N-acetylglucosamine)-L-alanyl-D-glutaminyl-L-lysyl-D-alanyl-D-alanine  (cytosol)
   Genes: DTPSY_RS05545
Subsystem: Peptidoglycan Metabolism

1. UTP:alpha-D-glucose-1-phosphate uridylyltransferase, EC 2.7.7.9
   UTP + Glucose-1-phosphate <-> PPi + UDP-glucose  (cytosol)
   Genes: DTPSY_RS11950
2. 2,5-dioxopentanoate:NADP+ 5-oxidoreductase, EC 1.2.1.26, 1.2.1.3
   H2O + NADP + 2,5-Dioxopentanoate -> NADPH + 2-Oxoglutarate + 2 H+  (cytosol)
   Genes: DTPSY_RS04690
Subsystem: Pentose and glucuronate interconversions

1. ATP:D-tagatose-6-phosphate 1-phosphotransferase, EC 2.7.1.11, 2.7.1.144, 2.7.1.56
   ATP + D-Tagatose 6-phosphate <-> ADP + H+ + D-Tagatose 1,6-biphosphate  (cytosol)
   Genes: DTPSY_RS13095
2. UDPglucose 4-epimerase, EC 5.1.3.2
   UDP-glucose <-> UDP-galactose  (cytosol)
   Genes: DTPSY_RS03640
Subsystem: Galactose metabolism

1. ATP:lipoate adenylyltransferase, EC 2.7.7.63
   ATP + Lipoate <-> PPi + Lipoyl-AMP  (cytosol)
   Genes: DTPSY_RS01290
Subsystem: Lipoic acid metabolism

1. Superoxide:superoxide oxidoreductase, EC 1.15.1.1
   2 H+ + 2 O2- -> O2 + H2O2  (cytosol)
   Genes: DTPSY_RS07810 or DTPSY_RS09445
Subsystem: superoxide radicals degradation

1. GTP 7,8-8,9-dihydrolase, EC 3.5.4.16
   H2O + GTP -> Formate + H+ + 7,8-Dihydroneopterin 3'-triphosphate  (cytosol)
   Genes: DTPSY_RS04000
2. 1,4-dihydroxy-2-naphthoate octaprenyltransferase, EC 2.5.1.74
   1-4-Dihydroxy-2-naphthoate + Farnesylfarnesylgeraniol -> CO2 + PPi + 2-Demethylmenaquinol 8  (cytosol)
Subsystem: superpathway of chorismate metabolism

1. Trehalose-6-phosphate phosphohydrolase, EC 3.1.3.12
   H2O + Trehalose 6-phosphate -> Phosphate + TRHL  (cytosol)
   Genes: DTPSY_RS02565
Subsystem: Starch and sucrose metabolism

1. fumarate reductase, EC 1.3.99.1
   Fumarate + Menaquinol 8 <-> Succinate + Menaquinone 8  (cytosol)
   Genes: DTPSY_RS11460 or (DTPSY_RS11455 and DTPSY_RS11450) or (DTPSY_RS11465 and DTPSY_RS11460)
2. fumarate reductase, EC 1.3.99.1
   Fumarate + 2-Demethylmenaquinol 8 <-> Succinate + 2-Demethylmenaquinone 8  (cytosol)
   Genes: DTPSY_RS11460 or (DTPSY_RS11455 and DTPSY_RS11450) or (DTPSY_RS11465 and DTPSY_RS11460)
Subsystem: Citric Acid Cycle

1. NADH dehydrogenase (ubiquinone-8 & 3.5 protons), EC 1.6.5.3
   NADH [cytosol] + 4.5 H+ [cytosol] + Ubiquinone-8 [cytosol] <-> NAD [cytosol] + 3.5 H+ [extracellular space] + Ubiquinol-8 [cytosol]
   Genes: DTPSY_RS04360 and DTPSY_RS04340 and DTPSY_RS04335 and DTPSY_RS04380 and DTPSY_RS04345 and DTPSY_RS04350 and DTPSY_RS04395 and DTPSY_RS04365 and DTPSY_RS04390 and DTPSY_RS04355 and DTPSY_RS04375 and DTPSY_RS04385 and DTPSY_RS04370 and DTPSY_RS04400
Subsystem: Oxidoreduction of electron transfer metabolites

1. Farnesyl diphosphate:Isopentenyl diphosphate farnesyl cistransferase, EC 2.5.1.-
   Isopentenyldiphosphate + Farnesyldiphosphate -> PPi + H+ + trans,trans,cis-Geranylgeranyl diphosphate  (cytosol)
   Genes: DTPSY_RS06150
Subsystem: rubber biosynthesis

1. D-Amino acid dehydrogenase, EC 1.4.99.1
   H2O + FAD + H+ + D-Alanine <-> NH3 + Pyruvate + FADH2  (cytosol)
   Genes: DTPSY_RS06120 and DTPSY_RS00445 and DTPSY_RS15825
Subsystem: Alanine and Aspartate Metabolism

1. acyl-CoA dehydrogenase (hexadecanoyl-CoA)
   NADH + H+ + (2E)-Hexadecenoyl-CoA -> NAD + Palmitoyl-CoA  (cytosol)
   Genes: DTPSY_RS00390
Subsystem: Lipids

1. F(1)-ATPase, EC 3.6.3.14, 7.1.2.2
   ADP [cytosol] + Phosphate [cytosol] + 4 H+ [extracellular space] <-> H2O [cytosol] + ATP [cytosol] + 3 H+ [cytosol]
   Genes: DTPSY_RS01495 and DTPSY_RS01485 and DTPSY_RS01480 and DTPSY_RS01490 and DTPSY_RS01460 and DTPSY_RS01500
Subsystem: ATP biosynthesis

1. S-adenosyl-L-methionine:uroporphyrinogen-III C-methyltransferase, EC 2.1.1.107
   S-Adenosyl-L-methionine + UroporphyrinogenIII <-> S-Adenosyl-homocysteine + H+ + Precorrin 1  (cytosol)
   Genes: DTPSY_RS11695 and DTPSY_RS08630
2. S-adenosyl-L-methionine:precorrin-1 C-methyltransferase, EC 2.1.1.107
   S-Adenosyl-L-methionine + Precorrin 1 <-> S-Adenosyl-homocysteine + Precorrin 2  (cytosol)
   Genes: DTPSY_RS11695 and DTPSY_RS08630
Subsystem: adenosylcobalamin biosynthesis II (aerobic)

1. alanine racemase, EC 5.1.1.1
   L-Alanine <-> D-Alanine  (cytosol)
   Genes: DTPSY_RS00960
2. D-AlanineD-Alanine ligase (ADP-forming), EC 6.3.2.4
   ATP + 2 D-Alanine -> ADP + Phosphate + H+ + Ala-Ala  (cytosol)
Subsystem: D-Alanine metabolism

1. dihydronicotinamide adenine dinucleotide-coenzyme Q reductase, EC 1.6.5.2, 1.6.5.3, 1.6.5.9
   NADH + H+ + Ubiquinone-8 -> NAD + Ubiquinol-8  (cytosol)
   Genes: DTPSY_RS08840
2. fumarate reductase complex (i.e. FRD, involved in anaerobic respiration, repressed in aerobic respiration), EC 1.3.5.1, 1.3.99.1
   Succinate + Ubiquinone-8 <-> Fumarate + Ubiquinol-8  (cytosol)
   Genes: DTPSY_RS11460 or (DTPSY_RS11455 and DTPSY_RS11450) or (DTPSY_RS11465 and DTPSY_RS11460)
Subsystem: aerobic respiration I (cytochrome c)

1. geranylgeranyl-diphosphate:isopentenyl-diphosphate transtransferase, EC 2.5.1.81
   Isopentenyldiphosphate + Geranylgeranyl diphosphate -> PPi + H+ + pendp  (cytosol)
   Genes: DTPSY_RS03805
Subsystem: ophiobolin F biosynthesis

1. UDP-N-acetyl-D-glucosamine:undecaprenyl-phosphate N-acetyl-D-glucosamine phosphotransferase, EC 2.7.8.33
   UDP-N-acetylglucosamine + Undecaprenylphosphate <-> UMP + Undecaprenyl diphospho N-acetyl-glucosamine  (cytosol)
   Genes: DTPSY_RS02805
Subsystem: enterobacterial common antigen biosynthesis

1. PPTT, EC 2.5.1.-, 2.5.1.33
   Isopentenyldiphosphate + pendp -> PPi + H+ + all-trans-Hexaprenyl diphosphate  (cytosol)
   Genes: DTPSY_RS03805
Subsystem: Quinone Biosynthesis

1. ATP:selenide, water phosphotransferase, EC 2.7.9.3
   H2O + ATP + Selenide <-> Phosphate + AMP + 2 H+ + Selenophosphate  (cytosol)
   Genes: DTPSY_RS14035
Subsystem: Selenocompound metabolism

1. trans-2-hexenoyl-CoA  reductase (NAD+), EC 1.3.1.44
   NADH + H+ + (2E)-Hexenoyl-CoA -> NAD + Hexanoyl-CoA  (cytosol)
   Genes: DTPSY_RS00390
Subsystem: pyruvate fermentation to hexanol (engineered)

1. acyl-coenzyme A ligase, EC 6.2.1.3
   ATP + CoA + ocdca -> PPi + AMP + H+ + strcoa  (cytosol)
   Genes: DTPSY_RS03130 and DTPSY_RS00565 and DTPSY_RS02275 and DTPSY_RS07725 and DTPSY_RS04950 and DTPSY_RS16565 and DTPSY_RS09275 and DTPSY_RS00710 and DTPSY_RS02630 and DTPSY_RS00595
2. acyl-coenzyme A ligase, EC 6.2.1.3
   ATP + CoA + Myristic acid -> PPi + AMP + H+ + Myristoyl-CoA  (cytosol)
   Genes: DTPSY_RS03130 and DTPSY_RS02630 and DTPSY_RS00565 and DTPSY_RS07725 and DTPSY_RS04950 and DTPSY_RS16565 and DTPSY_RS09275 and DTPSY_RS00710 and DTPSY_RS02275 and DTPSY_RS00595
Subsystem: long-chain fatty acid activation

1. isobutyryl-CoA dehydrogenase, EC 1.3.8.-
   FADH2 + Methacrylyl-CoA -> FAD + H+ + Isobutyryl-CoA  (cytosol)
   Genes: DTPSY_RS09105 or DTPSY_RS00670
Subsystem: L-valine degradation I

1. 3-Hydroxy-2-methylpropanoate:NAD+ oxidoreductase, EC 1.1.1.31
   NAD + 3-Hydroxyisobutyrate <-> NADH + H+ + 3-Oxo-2-methylpropanoate  (cytosol)
   Genes: (DTPSY_RS08350 and DTPSY_RS09095) or (DTPSY_RS10145 and DTPSY_RS09750 and DTPSY_RS02835 and DTPSY_RS10580 and DTPSY_RS15110)
2. 3-isopropylmalate dehydrogenase
   NAD + 2-Isopropylmalate -> NADH + CO2 + 4MOP  (cytosol)
Subsystem: Valine, leucine, and isoleucine metabolism

1. Succinate:(acceptor) oxidoreductase, EC 1.3.99.1
   Fumarate + FADH2 -> FAD + Succinate + H+  (cytosol)
   Genes: DTPSY_RS11450 or DTPSY_RS11455 or (DTPSY_RS11465 and DTPSY_RS11460)
Subsystem: Carbon fixation pathways in prokaryotes

1. 2-Oxoglutarate dehydrogenase complex, EC 1.2.1.M9, 1.2.4.2, 1.8.1.4
   NAD + CoA + 2-Oxoglutarate <-> NADH + CO2 + Succinyl-CoA  (cytosol)
   Genes: DTPSY_RS09575 or (DTPSY_RS09565 and DTPSY_RS05715) or DTPSY_RS09570
Subsystem: superpathway of cytosolic glycolysis (plants), pyruvate dehydrogenase and TCA cycle

1. potassium transport out via proton antiport, EC 2.A.37.-.-
   H+ [extracellular space] + K+ [cytosol] <-> H+ [cytosol] + K+ [extracellular space]
   Genes: DTPSY_RS16370 or DTPSY_RS16375
Subsystem: Channel-type facilitator

1. (R,R)-tartrate carboxy-lyase (D-glycerate-forming), EC 4.1.1.73
   H+ + Tartrate -> CO2 + Glycerate  (cytosol)
   Genes: DTPSY_RS11780 and DTPSY_RS05180
Subsystem: Carbohydrates and related molecules

1. UDPglucose:D-glucose-6-phosphate 1-alpha-D-glucosyltransferase, EC 2.4.1.15
   UDP-glucose + D-glucose-6-phosphate <-> UDP + Trehalose 6-phosphate  (cytosol)
   Genes: DTPSY_RS02555
Subsystem: trehalose biosynthesis I

1. adenylate kinase (Inorganic triphosphate)
   AMP + Triphosphate <-> ADP + PPi  (cytosol)
   Genes: DTPSY_RS07775
Subsystem: Nucleotide Metabolism

1. arsenite transporter via uniport
   Arsenite [cytosol] <-> Arsenite [extracellular space]
   Genes: DTPSY_RS10715
Subsystem: arsenic detoxification (mammals)

1. (S)-dihydroorotate:quinone oxidoreductase, EC 1.3.3.1, 1.3.5.2
   S-Dihydroorotate + Ubiquinone-8 -> Orotate + Ubiquinol-8  (cytosol)
   Genes: DTPSY_RS08290
Subsystem: superpathway of histidine, purine, and pyrimidine biosynthesis

1. Potassium uptake, EC 1.A.1.-.-
   K+ [extracellular space] <-> K+ [cytosol]
   Genes: DTPSY_RS11535 and DTPSY_RS03890 and DTPSY_RS16830
Subsystem: Transport, Outer Membrane Porin

1. Ferredoxin:NADP+ oxidoreductase, EC 1.18.1.2
   NADP + H+ + Reducedferredoxin <-> NADPH + Oxidizedferredoxin  (cytosol)
   Genes: DTPSY_RS00845
Subsystem: Respiration

1. ATP:Sedoheptulose 7-phosphate 1-phosphotransferase, EC 2.7.1.11
   ATP + Sedoheptulose7-phosphate <-> ADP + H+ + Sedoheptulose 1,7-bisphosphate  (cytosol)
   Genes: DTPSY_RS13095
Subsystem: sedoheptulose bisphosphate bypass

1. S-adenosyl-L-methionine:(E)-prop-1-ene-1,2,3-tricarboxylate 2'-O-methyltransferase, EC 2.1.1.144
   S-Adenosyl-L-methionine + trans-Aconitate <-> S-Adenosyl-homocysteine + (E)-3-(Methoxycarbonyl)pent-2-enedioate  (cytosol)
   Genes: DTPSY_RS11435
Subsystem: Alternate Carbon

1. D-glucose-6-phosphate:NADP+ 1-oxidoreductase, EC 1.1.1.363, 1.1.1.49
   NADP + D-glucose-6-phosphate <-> NADPH + H+ + 6-phospho-D-glucono-1-5-lactone  (cytosol)
   Genes: DTPSY_RS03335
Subsystem: pentose phosphate pathway (oxidative branch) I

1. Propanoate:CoA ligase (AMP-forming), EC 6.2.1.1, 6.2.1.17
   ATP + CoA + Propionate <-> PPi + AMP + H+ + Propionyl-CoA  (cytosol)
   Genes: DTPSY_RS09165
Subsystem: beta-alanine biosynthesis II

1. fatty-acid--CoA ligase (octadecenoate)
   ATP + CoA + octadecenoate -> PPi + AMP + Octadecenoyl-CoA  (cytosol)
   Genes: DTPSY_RS03130 and DTPSY_RS02630 and DTPSY_RS00565 and DTPSY_RS07725 and DTPSY_RS04950 and DTPSY_RS16565 and DTPSY_RS09275 and DTPSY_RS00710 and DTPSY_RS02275 and DTPSY_RS00595
Subsystem: Fatty acid activation

1. Fatty acid biosynthesis (n-C18:0)
   16 NADPH + 15 H+ + Acetoacetyl-ACP + 7 Malonyl-acyl-carrierprotein- -> 8 H2O + 16 NADP + 7 CO2 + 7 ACP + Octadecanoyl-ACP  (cytosol)
Subsystem: Fatty acid synthesis

1. L-Aspartate-4-semialdehyde hydro-lyase (adding pyruvate and cyclizing), EC 4.2.1.52
   Pyruvate + L-Aspartate4-semialdehyde -> 2 H2O + H+ + Dihydrodipicolinate  (cytosol)
Subsystem: L-lysine biosynthesis I

1. heptosyltransferase I (LPS core synthesis), EC 2.4.-.-
   3 H+ + kdo2-lipid a + ADP-L-glycero-D-manno-heptose -> ADP + heptosyl-kdo2-lipidA  (cytosol)
2. heptosyltransferase II (LPS core synthesis), EC 2.-.-.-
   ADP-L-glycero-D-manno-heptose + heptosyl-kdo2-lipidA -> ADP + heptosyl-heptosyl-kdo2-lipidA  (cytosol)
Subsystem: Lipid A-core biosynthesis (E. coli K-12)